A KEGG organism pathway
Organism: Thalassotalea sp. HSM 43 (Prokaryotes > Bacteria > other Gammaproteobacteria > Thalassotalea)
The steps and any description are KEGG's general ones. This genome's genes are matched to them by orthology.

Reaction sequence 1:
(1) Nitrate => Nitrite. Nitrite + Acceptor + H2O <=> Nitrate + Reduced acceptor (R00798, EC 1.7.99.-). Catalysed by assimilatory nitrate reductase catalytic subunit: E2K93_15255; nitrate reductase (cytochrome): napA (E2K93_04120); nitrate reductase (cytochrome), electron transfer subunit: E2K93_04125. Alternatively: 2 Ferrocytochrome + Nitrate <=> 2 Ferricytochrome + Nitrite + H2O (R03071, EC 1.9.6.1). Catalysed by nitrate reductase (cytochrome): napA.
(2) Nitrite => Ammonia. Ammonia + 3 NAD+ + 2 H2O <=> Nitrite + 3 NADH + 3 H+ (R00787, EC 1.7.1.15). Catalysed by nitrite reductase (NADH) large subunit: nirB (E2K93_15245); nitrite reductase (NADH) small subunit: nirD (E2K93_15250). Alternatively: Ammonia + 2 H2O + 6 Ferricytochrome c <=> Nitrite + 6 Ferrocytochrome c + 6 H+ (R05712, EC 1.7.2.2). Catalysed by nitrite reductase (cytochrome c-552): E2K93_10000.

Further reactions:
  Nitrous oxide => Nitrogen. Nitrogen + 2 Ferricytochrome c + H2O <=> Nitrous oxide + 2 Ferrocytochrome c + 2 H+ (R02804, EC 1.7.2.4). Catalysed by nitrous-oxide reductase: E2K93_01825.
  Carbamoyl phosphate => Carbamate. ATP + Carbamate <=> ADP + Carbamoyl phosphate (R01395, EC 2.7.2.2). Catalysed by carbamate kinase: arcC (E2K93_11240).
  Ammonia => L-Glutamine. ATP + L-Glutamate + Ammonia <=> ADP + Orthophosphate + L-Glutamine (R00253, EC 6.3.1.2). Catalysed by glutamine synthetase: E2K93_02285, E2K93_05615.
  L-Glutamate <=> Ammonia. L-Glutamate + NAD+ + H2O <=> 2-Oxoglutarate + Ammonia + NADH + H+ (R00243, EC 1.4.1.2). Catalysed by glutamate dehydrogenase: E2K93_16285.
  L-Glutamate <=> Ammonia. L-Glutamate + NADP+ + H2O <=> 2-Oxoglutarate + Ammonia + NADPH + H+ (R00248, EC 1.4.1.13). Catalysed by glutamate synthase (NADPH) large chain: gltB (E2K93_11405); glutamate synthase (NADPH) small chain: E2K93_11400.
  L-Glutamine => L-Glutamate. 2 L-Glutamate + NADP+ <=> L-Glutamine + 2-Oxoglutarate + NADPH + H+ (R00114, EC 1.4.1.13). Catalysed by glutamate synthase (NADPH) large chain: gltB; glutamate synthase (NADPH) small chain: E2K93_11400.
  CO2 => HCO3-. HCO3- + H+ <=> CO2 + H2O (R10092, EC 4.2.1.1). Catalysed by carbonic anhydrase: E2K93_13495.
  Nitrile => Ammonia. Nitrile + 2 H2O <=> Carboxylate + Ammonia (R00540, EC 3.5.5.1). Catalysed by nitrilase: E2K93_09130.

Other genes on the map:
  E2K93_15225: nitrate ABC transporter substrate-binding protein [K15576]
  E2K93_15230: ABC transporter permease [K15577]
  E2K93_15235: ABC transporter ATP-binding protein [K15578; EC 7.3.2.4]

Name of this pathway: Nitrogen metabolism - Thalassotalea sp. HSM 43
KEGG pathway tht00910
Class: Metabolism > Energy metabolism

The biological process of the nitrogen cycle is a complex interplay among different microorganisms catalyzing different reactions, where nitrogen is found in various oxidation states ranging from +5 in nitrate to -3 in ammonia. The core nitrogen cycle involves four reduction pathways and two oxidation pathways. Nitrogen fixation is the process of reducing atmospheric molecular nitrogen to ammonia, a biologically useful reduced form incorporated into amino acids and other vital compounds. The ability of fixing atmospheric nitrogen by the nitrogenase enzyme complex is present in restricted prokaryotes (diazotrophs). The other reduction pathways are assimilatory nitrate reduction and dissimilatory nitrate reduction both for conversion to ammonia, and denitrification. Denitrification is a respiration in which nitrate or nitrite is reduced as a terminal electron acceptor under low oxygen or anoxic conditions, producing gaseous nitrogen compounds (N2, NO and N2O) to the atmosphere. The two oxidation pathways are nitrification and anaerobic ammonium oxidation (anammox). Nitrification is the oxidation of ammonia (NH3) with oxygen into nitrite followed by the oxidation of nitrite into nitrate. The first step is performed by ammonia-oxidizing microorganisms (e.g., Nitrosomonas and Nitrosococcus) and the second step by nitrite-oxidizing microorganisms (e.g., Nitrobacter). Anammox is a biochemical process of oxidizing ammonium (NH4+) into dinitrogen gas (N2) using nitrite as an electron acceptor. It occurs in the anammoxosome, a membrane bound compartment inside the cytoplasm, of anammox bacteria (e.g., Planctomycetes).

Modules complete in this genome:
  Dissimilatory nitrate reduction, nitrate => ammonia (M00530)
